Urea cycle in Planomicrobium soli

Class: Nitrogen metabolism. Proteins placed by automatic annotation (unreviewed entries).

Sub-pathway: L-ornithine and urea from L-arginine
Step 1 of 1: arginase (EC 3.5.3.1). Genes: B0H99_10512 (A0A2P8H1Z1)
  L-arginine + H2O = urea + L-ornithine [RHEA:20569]
